Exopolysaccharide biosynthesis - Tepidibacter aestuarii
KEGG pathway teb00543
Organism: Tepidibacter aestuarii (Prokaryotes > Bacteria > Clostridia > Tepidibacter)
Derived from the reference map by orthology, which does not show that the pathway is active here.
Class: Metabolism > Glycan biosynthesis and metabolism

## Genes
  tagO (T8CH_3159): putative undecaprenyl-phosphate N-acetylglucosaminyl 1-phosphate transferase [K02851; EC 2.7.8.33, 2.7.8.35]
  T8CH_1952: Serine acetyltransferase [K00640; EC 2.3.1.30]
